Organism: Priestia aryabhattai. Proteins placed by automatic annotation (unreviewed entries).

Sub-pathway: (S)-allantoin from urate
Step 3 of 3: 2-oxo-4-hydroxy-4-carboxy-5-ureidoimidazoline decarboxylase (EC 4.1.1.97). Genes: HNP21_001225 (A0A7W3N879)
  5-hydroxy-2-oxo-4-ureido-2,5-dihydro-1H-imidazole-5-carboxylate + H(+) = (S)-allantoin + CO2 [RHEA:26301]

Pathway: urate degradation (purine metabolism) in Priestia aryabhattai.
